# Vesicle trafficking > vesicle tethering > RAB-GTPase membrane association > RAB-GTPase geranylgeranyltransferase (RGT) complex > subunit beta

Organism: Solanum tuberosum
Source: MapMan bin assignment (Mercator4 v7, UniTato)

Genes assigned to this bin (4):
Soltu.DM.03G032820, Soltu.DM.03G032850, Soltu.DM.03G032940, Soltu.DM.S000120

Identifier: 22.7.4.1.2
Parent bin: Vesicle trafficking > vesicle tethering > RAB-GTPase membrane association > RAB-GTPase geranylgeranyltransferase (RGT) complex
